Glycosaminoglycan degradation - Drosophila arizonae
KEGG pathway daz00531
Organism: Drosophila arizonae (Eukaryotes > Animals > Insects > Diptera)
The steps and any description are KEGG's general ones. This genome's genes are matched to them by orthology.
Class: Metabolism > Glycan biosynthesis and metabolism

Heparan sulfate degradation (module M00078, partly present)
(1) Heparan sulfate <=> (GlcA)2 (GlcN)1 (GlcNAc)1 (LIdoA)1 (S)4. Reaction R07811. No gene is listed for this step.
(2) (GlcA)2 (GlcN)1 (GlcNAc)1 (LIdoA)1 (S)4 => (GlcA)2 (GlcN)1 (GlcNAc)1 (LIdoA)1 (S)3. G13034 + H2O <=> G13035 + Sulfate (R07812, EC 3.1.6.13). Catalysed by iduronate 2-sulfatase: Ids (108614650).
(3) (GlcA)2 (GlcN)1 (GlcNAc)1 (LIdoA)1 (S)3 => (GlcA)2 (GlcN)1 (GlcNAc)1 (S)3. G13035 + H2O <=> G13036 + L-Iduronic acid (R07813, EC 3.2.1.76). Catalysed by L-iduronidase: Idua (108610286).
(4) (GlcA)2 (GlcN)1 (GlcNAc)1 (S)3 => (GlcA)2 (GlcN)1 (GlcNAc)1 (S)2. G13036 + H2O <=> G13037 + Sulfate (R07814, EC 3.10.1.1). Catalysed by N-sulfoglucosamine sulfohydrolase: Sgsh (108621019).
(5) (GlcA)2 (GlcN)1 (GlcNAc)1 (S)2 => (GlcA)2 (GlcNAc)2 (S)2. Acetyl-CoA + G13037 <=> CoA + G13038 (R07815, EC 2.3.1.78). Catalysed by heparan-alpha-glucosaminide N-acetyltransferase: Hgsnat (108618640).
(6) (GlcA)2 (GlcNAc)2 (S)2 => (GlcA)2 (GlcNAc)1 (S)2. G13038 + H2O <=> G13039 + N-Acetyl-D-glucosamine (R07816, EC 3.2.1.50). Catalysed by alpha-N-acetylglucosaminidase: Naglu (108611004).
(7) (GlcA)2 (GlcNAc)1 (S)2 => (GlcA)2 (GlcNAc)1 (S)1. Reaction R07817. No gene is listed for this step.
(8) (GlcA)2 (GlcNAc)1 (S)1 => (GlcA)1 (GlcNAc)1 (S)1. G13040 + H2O <=> G09660 + D-Glucuronate (R07818, EC 3.2.1.31). Catalysed by beta-glucuronidase: 108616970, 108616971.
(9) (GlcA)1 (GlcNAc)1 (S)1 => (GlcA)1 (GlcNAc)1. G09660 + H2O <=> G02632 + Sulfate (R07819, EC 3.1.6.14). Catalysed by N-acetylglucosamine-6-sulfatase: 108617790.

Keratan sulfate degradation (module M00079, partly present)
(1) Keratan sulfate => (Gal)2 (GlcNAc)2 (S)3. Reaction R07805. No gene is listed for this step.
(2) (Gal)2 (GlcNAc)2 (S)3 => (Gal)2 (GlcNAc)2 (S)2. Reaction R07806. No gene is listed for this step.
(3) (Gal)2 (GlcNAc)2 (S)2 => (Gal)1 (GlcNAc)2 (S)2. G01977 + H2O <=> G13073 + D-Galactose (R07807, EC 3.2.1.23). Catalysed by beta-galactosidase: Gal (108610623), Ect3 (108621889).
(4) (Gal)1 (GlcNAc)2 (S)2 => (Gal)1 (GlcNAc)2 (S)1. G13073 + H2O <=> G13074 + Sulfate (R07808, EC 3.1.6.14). Catalysed by N-acetylglucosamine-6-sulfatase: 108617790.
(5) (Gal)1 (GlcNAc)2 (S)1 => (Gal)1 (GlcNAc)1 (S)1. G13074 + H2O <=> G01391 + N-Acetyl-D-glucosamine (R07809, EC 3.2.1.52). Catalysed by hexosaminidase: Hexo1 (108612491), Hexo2 (108619552).
  Alternative to steps 4-5: (Gal)1 (GlcNAc)2 (S)2 => (Gal)1 (GlcNAc)1 (S)1. G13073 + H2O <=> G01391 + N-Acetyl-D-glucosamine 6-sulfate (R07810, EC 3.2.1.52). Catalysed by hexosaminidase: Hexo1, Hexo2.

Further reactions
  (GalNAc)2 (GlcA)1 (LIdoA)1 (S)3 => (GalNAc)2 (GlcA)1 (LIdoA)1 (S)2. G13041 + H2O <=> G13042 + Sulfate (R07821, EC 3.1.6.13). Catalysed by iduronate 2-sulfatase: Ids.
  (GalNAc)2 (GlcA)1 (LIdoA)1 (S)2 => (GalNAc)2 (GlcA)1 (S)2. G13042 + H2O <=> G12336 + L-Iduronic acid (R07822, EC 3.2.1.76). Catalysed by L-iduronidase: Idua.
  (GlcA)2 (GlcNAc)2 => (GlcA)1 (GlcNAc)2. G00526 + H2O <=> G00711 + D-Glucuronate (R10830, EC 3.2.1.31). Catalysed by beta-glucuronidase: 108616970, 108616971.
